AFF3: predicted functional interactions
Reactome functional interaction network. Organism: Homo sapiens.

- AFF3 has a predicted functional interaction (classifier score) with SCML2 (0.89).